A KEGG organism pathway
Organism: Thioclava electrotropha (Prokaryotes > Bacteria > Alphaproteobacteria > Thioclava)
The steps and any description are KEGG's general ones. This genome's genes are matched to them by orthology.

## Reaction sequence 1
(1) D-Glucose 1-phosphate => dTDP-glucose. dTTP + D-Glucose 1-phosphate <=> Diphosphate + dTDP-glucose (R02328, EC 2.7.7.24). Catalysed by glucose-1-phosphate thymidylyltransferase: rfbA (AKL02_000020), rfbA (AKL02_003235).
(2) dTDP-glucose => dTDP-4-oxo-6-deoxy-D-glucose. dTDP-glucose <=> dTDP-4-oxo-6-deoxy-D-glucose + H2O (R06513, EC 4.2.1.46). Catalysed by dTDP-glucose 4,6-dehydratase: rfbB (AKL02_000010), rfbB (AKL02_003245).
(3) dTDP-4-oxo-6-deoxy-D-glucose <=> dTDP-4-dehydro-beta-L-rhamnose (R06514, EC 5.1.3.13). Catalysed by dTDP-4-dehydrorhamnose 3,5-epimerase: rfbC (AKL02_003250).
(4) dTDP-4-dehydro-beta-L-rhamnose => dTDP-L-rhamnose. dTDP-L-rhamnose + NADP+ <=> dTDP-4-dehydro-beta-L-rhamnose + NADPH + H+ (R02777, EC 1.1.1.133). Catalysed by dTDP-4-dehydrorhamnose reductase: rfbD (AKL02_000015), rfbD (AKL02_003240).

## Reaction sequence 2
(1) GDP-mannose => GDP-4-dehydro-6-deoxy-D-mannose. GDP-mannose <=> GDP-4-dehydro-6-deoxy-D-mannose + H2O (R00888, EC 4.2.1.47). Catalysed by GDPmannose 4,6-dehydratase: gmd (AKL02_012330).
(2) GDP-4-dehydro-6-deoxy-D-mannose => GDP-L-fucose. GDP-L-fucose + NADP+ <=> GDP-4-dehydro-6-deoxy-D-mannose + NADPH + H+ (R05692, EC 1.1.1.271). Catalysed by GDP-L-fucose synthase: AKL02_012335.

## Reaction sequence 3 (genes listed for only part of it)
(1) D-Ribulose 5-phosphate <=> D-Arabinose 5-phosphate. D-Arabinose 5-phosphate <=> D-Ribulose 5-phosphate (R01530, EC 5.3.1.13). Catalysed by arabinose-5-phosphate isomerase: AKL02_000255.
(2) D-Arabinose 5-phosphate => 3-Deoxy-D-manno-octulosonate 8-phosphate. 3-Deoxy-D-manno-octulosonate 8-phosphate + Orthophosphate <=> Phosphoenolpyruvate + D-Arabinose 5-phosphate + H2O (R03254, EC 2.5.1.55). Catalysed by 2-dehydro-3-deoxyphosphooctonate aldolase (KDO 8-P synthase): kdsA (AKL02_011365).
(3) 3-Deoxy-D-manno-octulosonate 8-phosphate => 3-Deoxy-D-manno-octulosonate. Reaction R03350. No gene is listed for this step.
(4) 3-Deoxy-D-manno-octulosonate => CMP-3-deoxy-D-manno-octulosonate. CTP + 3-Deoxy-D-manno-octulosonate <=> Diphosphate + CMP-3-deoxy-D-manno-octulosonate (R03351, EC 2.7.7.38). Catalysed by 3-deoxy-manno-octulosonate cytidylyltransferase (CMP-KDO synthetase): kdsB (AKL02_000315).

## Further reactions
UDP-glucose => UDP-glucuronate. UDP-glucose + H2O + 2 NAD+ <=> UDP-glucuronate + 2 NADH + 2 H+ (R00286, EC 1.1.1.22). Catalysed by UDPglucose 6-dehydrogenase: AKL02_014900.
D-Mannose 1-phosphate <=> GDP-mannose. GTP + D-Mannose 1-phosphate <=> Diphosphate + GDP-mannose (R00885, EC 2.7.7.13). Catalysed by mannose-1-phosphate guanylyltransferase / mannose-6-phosphate isomerase: AKL02_009735, AKL02_012340.
D-Glucose 1-phosphate <=> UDP-glucose. UTP + D-Glucose 1-phosphate <=> Diphosphate + UDP-glucose (R00289, EC 2.7.7.9). Catalysed by UTP--glucose-1-phosphate uridylyltransferase: galU (AKL02_000310).
N-Acetyl-alpha-D-glucosamine 1-phosphate => UDP-N-acetyl-alpha-D-glucosamine. UTP + N-Acetyl-alpha-D-glucosamine 1-phosphate <=> Diphosphate + UDP-N-acetyl-alpha-D-glucosamine (R00416, EC 2.7.7.23). Catalysed by bifunctional UDP-N-acetylglucosamine pyrophosphorylase / glucosamine-1-phosphate N-acetyltransferase: glmU (AKL02_007120).

The pathway described above: O-Antigen nucleotide sugar biosynthesis - Thioclava electrotropha
KEGG pathway tec00541
Class: Metabolism > Glycan biosynthesis and metabolism

## Modules complete in this genome
dTDP-L-Rha biosynthesis, Glc-1P => dTDP-L-Rha (M00793)
GDP-L-Fuc biosynthesis, GDP-Man => GDP-L-Fuc (M01016)
